Isopentenyl diphosphate biosynthesis via DXP pathway in Tepidimicrobium xylanilyticum

Class: Isoprenoid biosynthesis. Proteins placed by automatic annotation (unreviewed entries).

Sub-pathway: isopentenyl diphosphate from 1-deoxy-D-xylulose 5-phosphate
Step 2 of 6: 2-C-methyl-D-erythritol 4-phosphate cytidylyltransferase (EC 2.7.7.60). Genes: ispD (SAMN05660923_02596, A0A1H3D4H8)
  2-C-methyl-D-erythritol 4-phosphate + CTP + H(+) = 4-CDP-2-C-methyl-D-erythritol + diphosphate [RHEA:13429]
Step 3 of 6: 4-(cytidine 5'-diphospho)-2-C-methyl-D-erythritol kinase (EC 2.7.1.148). Genes: ispE (SAMN05660923_01245, A0A1H2WFT1)
  4-CDP-2-C-methyl-D-erythritol + ATP = 4-CDP-2-C-methyl-D-erythritol 2-phosphate + ADP + H(+) [RHEA:18437]
Step 4 of 6: 2-C-methyl-D-erythritol 2,4-cyclodiphosphate synthase (EC 4.6.1.12). Genes: ispF (SAMN05660923_02595, A0A1H3D3J6)
  4-CDP-2-C-methyl-D-erythritol 2-phosphate = 2-C-methyl-D-erythritol 2,4-cyclic diphosphate + CMP [RHEA:23864]
Step 5 of 6: (E)-4-hydroxy-3-methylbut-2-enyl-diphosphate synthase (flavodoxin) (EC 1.17.7.3). Genes: ispG (SAMN05660923_01583, A0A1H2YD32)
  (2E)-4-hydroxy-3-methylbut-2-enyl diphosphate + oxidized [flavodoxin] + H2O + 2 H(+) = 2-C-methyl-D-erythritol 2,4-cyclic diphosphate + reduced [flavodoxin] [RHEA:43604]
Step 6 of 6: 4-hydroxy-3-methylbut-2-enyl diphosphate reductase (EC 1.17.7.4). Genes: ispH (SAMN05660923_02575, A0A1H3CX52)
  isopentenyl diphosphate + 2 oxidized [2Fe-2S]-[ferredoxin] + H2O = (2E)-4-hydroxy-3-methylbut-2-enyl diphosphate + 2 reduced [2Fe-2S]-[ferredoxin] + 2 H(+) [RHEA:24488]
  dimethylallyl diphosphate + 2 oxidized [2Fe-2S]-[ferredoxin] + H2O = (2E)-4-hydroxy-3-methylbut-2-enyl diphosphate + 2 reduced [2Fe-2S]-[ferredoxin] + 2 H(+) [RHEA:24825]
